MapMan bin: DNA damage response > DNA damage sensing and signalling > DNA damage checkpoint activation > 9-1-1 complex recruiting factor (RAD17)
Species: Sorghum bicolor
Database: MapMan bin assignment (PLAZA 5.0)
Identifier: 14.1.3.3
Parent bin: DNA damage response > DNA damage sensing and signalling > DNA damage checkpoint activation

Genes assigned to this bin (1):
- LOC8078861 (cell cycle checkpoint protein RAD17)
